Organism: Mus musculus (translated from human by orthology)

Regulation collected from pathway and interaction resources:
1. Myc (Myc proto-oncogene protein) activates [this gene product] [SPIKE; PMID 17093053]
2. Ar (Androgen receptor) regulates transcription of [this gene product] [HTRIdb; PMID 20610535]
3. Foxp3 (Forkhead box protein P3) regulates transcription of [this gene product] [HTRIdb; PMID 20554955]

Target: Mrpl32
Identifier: Q9DCI9
Protein name: Large ribosomal subunit protein bL32m